L-phenylalanine biosynthesis in Streptomyces phaeolivaceus

Class: Amino-acid biosynthesis. Proteins placed by automatic annotation (unreviewed entries).

Sub-pathway: phenylpyruvate from prephenate
Step 1 of 1: prephenate dehydratase (EC 4.2.1.51). Genes: pheA (F9278_23480, A0A5P8K693)
  prephenate + H(+) = 3-phenylpyruvate + CO2 + H2O [RHEA:21648]
